# Inositol phosphate metabolism - Borrelia chilensis
KEGG pathway bchi00562
Organism: Borrelia chilensis (Prokaryotes > Bacteria > Spirochaetota > Borreliella)
Genes are placed on KEGG's reference pathway by orthology. The organism may not use every step.
Class: Metabolism > Carbohydrate metabolism

[Reactions]
* 1D-myo-Inositol 3-phosphate => myo-Inositol. 1D-myo-Inositol 3-phosphate + H2O <=> myo-Inositol + Orthophosphate (R01187, EC 3.1.3.25). Catalysed by myo-inositol-1(or 4)-monophosphatase: OY14_02585.
* Inositol 1-phosphate => myo-Inositol. Inositol 1-phosphate + H2O <=> myo-Inositol + Orthophosphate (R01185, EC 3.1.3.25). Catalysed by myo-inositol-1(or 4)-monophosphatase: OY14_02585.
* Glycerone phosphate => D-Glyceraldehyde 3-phosphate. D-Glyceraldehyde 3-phosphate <=> Glycerone phosphate (R01015, EC 5.3.1.1). Catalysed by triosephosphate isomerase (TIM): tpiA (OY14_00265).
* myo-Inositol 4-phosphate => myo-Inositol. myo-Inositol 4-phosphate + H2O <=> myo-Inositol + Orthophosphate (R01186, EC 3.1.3.25). Catalysed by myo-inositol-1(or 4)-monophosphatase: OY14_02585.
